# Fructose and mannose metabolism - Pseudomonas knackmussii
KEGG pathway pkc00051
Organism: Pseudomonas knackmussii (Prokaryotes > Bacteria > other Gammaproteobacteria > Pseudomonas)
Derived from the reference map by orthology, which does not show that the pathway is active here.
Class: Metabolism > Carbohydrate metabolism

GDP-Man biosynthesis, Fru-6P => GDP-Man (module M01000, complete in this genome):
(1) D-Fructose 6-phosphate <=> D-Mannose 6-phosphate. D-Mannose 6-phosphate <=> D-Fructose 6-phosphate (R00772, EC 5.3.1.8). Catalysed by mannose-1-phosphate guanylyltransferase / mannose-6-phosphate isomerase: algA (PKB_0957), xanB (PKB_5488).
(2) D-Mannose 6-phosphate <=> D-Mannose 1-phosphate (R01818, EC 5.4.2.8). Catalysed by phosphomannomutase / phosphoglucomutase: algC (PKB_5658).
(3) D-Mannose 1-phosphate => GDP-mannose. GTP + D-Mannose 1-phosphate <=> Diphosphate + GDP-mannose (R00885, EC 2.7.7.13). Catalysed by mannose-1-phosphate guanylyltransferase / mannose-6-phosphate isomerase: algA, xanB.

GDP-6-deoxy-Tal biosynthesis, GDP-Man => GDP-6-deoxy-Tal (module M01019, complete in this genome):
(1) GDP-mannose => GDP-4-dehydro-6-deoxy-D-mannose. GDP-mannose <=> GDP-4-dehydro-6-deoxy-D-mannose + H2O (R00888, EC 4.2.1.47). Catalysed by GDPmannose 4,6-dehydratase: bre-1 (PKB_5493).
(2) GDP-4-dehydro-6-deoxy-D-mannose => GDP-6-deoxy-D-talose. GDP-6-deoxy-D-talose + NAD+ <=> GDP-4-dehydro-6-deoxy-D-mannose + NADH + H+ (R03396, EC 1.1.1.135). Catalysed by GDP-6-deoxy-D-talose 4-dehydrogenase: PKB_5494. Alternatively: GDP-6-deoxy-D-talose + NADP+ <=> GDP-4-dehydro-6-deoxy-D-mannose + NADPH + H+ (R03398, EC 1.1.1.135). Catalysed by GDP-6-deoxy-D-talose 4-dehydrogenase: PKB_5494.

Further reactions:
  D-Fructose 1,6-bisphosphate => D-Fructose 6-phosphate. D-Fructose 1,6-bisphosphate + H2O <=> D-Fructose 6-phosphate + Orthophosphate (R00762, EC 3.1.3.11). Catalysed by fructose-1,6-bisphosphatase I: fbp (PKB_5403).
  D-Fructose 1,6-bisphosphate <=> D-Glyceraldehyde 3-phosphate. D-Fructose 1,6-bisphosphate <=> Glycerone phosphate + D-Glyceraldehyde 3-phosphate (R01068, EC 4.1.2.13). Catalysed by fructose-bisphosphate aldolase, class II: fba (PKB_5356).
  D-Glyceraldehyde 3-phosphate <=> Glycerone phosphate (R01015, EC 5.3.1.1). Catalysed by triosephosphate isomerase (TIM): tpiA (PKB_4973).
  D-Fructose 1-phosphate <=> Glycerone phosphate + D-Glyceraldehyde (R02568, EC 4.1.2.13). Catalysed by fructose-bisphosphate aldolase, class II: fba.
  D-Fructose 1-phosphate => D-Fructose 1,6-bisphosphate. ATP + D-Fructose 1-phosphate <=> ADP + D-Fructose 1,6-bisphosphate (R13203, EC 2.7.1.56). Catalysed by 1-phosphofructokinase: fruK (PKB_4728).
  D-Fructose => D-Fructose 1-phosphate. Protein N(pi)-phospho-L-histidine + D-Fructose <=> Protein histidine + D-Fructose 1-phosphate (R03232, EC 2.7.1.202). Catalysed by fructose PTS system EIIBC or EIIC component: fruA (PKB_4727).
  GDP-mannose => GDP-D-mannuronate. GDP-mannose + H2O + 2 NAD+ <=> GDP-D-mannuronate + 2 NADH + 2 H+ (R00880, EC 1.1.1.132). Catalysed by GDP-mannose 6-dehydrogenase: algD (PKB_0968).
  GDP-D-mannuronate => (beta-D-Mannuronate)n. GDP-D-mannuronate + (beta-D-Mannuronate)n <=> (beta-D-Mannuronate)n + GDP (R08692, EC 2.4.1.33). Catalysed by mannuronan synthase: alg8 (PKB_0967); mannuronan synthase: alg44 (PKB_0966).
  (beta-D-Mannuronate)n <=> (Alginate)n (R08693, EC 5.1.3.37). Catalysed by mannuronan 5-epimerase: algG (PKB_0963).
  (Alginate)n <=> Oligouronide with 4-deoxy-alpha-L-erythro-hex-4-enopyranuronosyl group (R03706, EC 4.2.2.3). Catalysed by poly(beta-D-mannuronate) lyase: algL (PKB_0961).

Modules complete in this genome:
  GDP-Man biosynthesis, Fru-6P => GDP-Man (M01000)
  GDP-6-deoxy-Tal biosynthesis, GDP-Man => GDP-6-deoxy-Tal (M01019)
